gibberellin biosynthesis I (non C-3, non C-13 hydroxylation)

Organism: Daucus carota subsp. Sativus
Source: CarrotCyc enzyme list, placed on PMN pathways by enzyme name (computationally predicted pathway/genome database)

Identifier: PWY-5070
Synonyms: gibberellin biosynthesis I (late C-3 hydroxylation); gibberellin biosynthesis I (late C-13 hydroxylation)
Pathway class: Gibberellin biosynthesis
Linked pathways: gibberellin A12 -> GA12 biosynthesis
Evidence in the reference record: experimental
References: PMID 5638147, 11986764, 15075394

Summary (from the reference record of this pathway):
General Information: At the time of this review, 136 fully characterized gibberellins (starting with GA1 [PMID 5638147]) have been identified in more than a hundred vascular plant species, seven bacteria and seven fungi [PMID 11986764]. Of these gibberellins only a few have biological activity. Many of the GAs identified early in the history of the discovery of these hormones are the ones which possess the highest biological activity. These include GA1, GA3, GA4, GA5, GA6 and GA7. GA1 is the most active GA for stem elongation in Zea mays and Pisum sativum, while GA4 is the most active GA in Cucurbitaceae and in Arabidopsis thaliana. GA3 (gibberellic acid), on the other hand, has been identified in more than 40 plants and is the major GA in the fungus Gibberella fujikuroi. GA3 is used commercially to promote seed germination, stem elongation and fruit growth. In Lolium, GA5 and GA6 have been shown to enhance flowering, whilst GA1 and GA4 enhanced stem elongation [PMID 12475622]. Gibberellins are diterpenes which, in higher plants, are synthesized in the plastids from glyceraldehyde-3-phosphate and pyruvate via the isopentenyl diphosphate (IPP). They all have either 19 or 20 carbon units grouped into either four or five ring systems (see C20 skeleton and C19 skeleton, respectively). The fifth ring is a lactone ring. GAs containing a tetracyclic ent-gibberellane structure (C20 skeleton) are called C20-GAs, whereas GAs containing a pentacyclic 20-nor-ent-gibberellane structure (C19 skeleton) are called C19-GAs. C20-GAs do not usually have biological activity but can be metabolized to active C19-GAs (note that not all C19-GAs are bioactive). Gibberellins are believed to be synthesized in young tissues of the shoot and also the developing seed. It is uncertain whether young root tissues also produce gibberellins. There is also some evidence that leaves may be the source of some biosynthesis. Active gibberellins show many physiological effects, each depending on the type of gibberellin present as well as the species of plant. Some of the physiological processes stimulated by gibberellins are: i) stimulation of stem elongation by stimulating cell division and elongation, ii) stimulation of bolting/flowering in response to long days, iii) interruption of seed dormancy in plants requiring stratification or light to induce germination, iv) stimulation of enzyme production (α-amylases) in germinating cereal grains for mobilization of seed reserves, v) induction of maleness in dioecious flowers (sex expression), vi) parthenocarpic (seedless) fruit development, and vii) delay of senescence in leaves and citrus fruits. Certain commercial chemicals which are used to stunt growth do so in part because they block the synthesis of gibberellins. Some of these chemicals are phosphon D, amo-1618, cycocel, ancymidol and paclobutrazol (more inhibitors of GA biosynthesis can be found in ). During active growth, the plant will maintain giberellin homeostasis by metabolizing most gibberellins by rapid hydroxylation to inactive conjugates. Active gibberellin A3 is degraded much slower which helps to explain the symptoms observed in the disease bakanae caused by the rice pathogen Gibberella fujikuroi. This pathogen produces large amounts of GA3 which it secretes. Inactive conjugates might be stored or translocated via the phloem and xylem before their release (activation) at the proper time and in the proper tissue. This Pathways: GA12, the first true gibberellin is synthesized in plastids (see GA12 biosynthesis). It is then further oxidized in the cytosol to a wide range of gibberellins. Depending on the sequence of hydroxylation at the 3β- and 13-positions, parallel pathways branch from GA12 to the C19-GAs, the number and prevalence of these branch pathways varying from species to species. The presence of the non 3, 13-hydroxylation branch pathway (also known as late 3, 13-hydroxylation), a pathway originating from GA12 and leading to the hydroxylated C19 GA4 has been demonstrated in many species including rice, wheat and Arabidopsis thaliana [PMID 15075394, 16160850, 2236013]. Enzymes: The reactions of this pathway are catalyzed by 2-oxoglutarate-dependent dioxygenases. The first enzyme, gibberellin 20-oxidase, catalyzes the removal of C-20, thereby forming the C19-skeleton in GA4. This enzyme performs the sequential oxidation of C-20 to the alcohol and aldehyde, followed by the removal of the C atom through formation of the 4, 10-lactone ring. The alcohol intermediate (GA15) must be in its open lactone form (free alcohol) to be catalyzed by the enzyme. It is however extracted from plants in its closed δ-lactone form (gibberellin A15 (closed lactone form)) which is no longer oxidized by GA20-oxidases. Although it is not certain whether this form occurs naturally in planta or is an artifact of the extraction procedure, it is interesting to note that spinach cell-free extracts contain an enzyme able to catalyze the conversion of the δ-lactone form to its free alcohol form. Additional oxidation reactions leading to the formation of growth-active GAs such as GA4 are performed by gibberellin 3-oxidases which, depending on the species, are varyingly regiospecific.

Reaction steps:
1. gibberellin A12 + 2-oxoglutarate + dioxygen => gibberellin A15 (open lactone form) + succinate + CO2 (EC 1.14.11; RXN1F-162)
   enzyme: (gibberellin-12), 2-oxoglutarate:oxygen oxidoreductase, encoded by DCAR_027483, DCAR_018139, DCAR_006888, DCAR_008339, DCAR_009411, DCAR_015874, DCAR_010248, DCAR_023895
2. gibberellin A15 (open lactone form) + dioxygen + 2-oxoglutarate => gibberellin A24 + H2O + CO2 + succinate (EC 1.14.11; RXN1F-163)
   enzyme: (gibberellin-15), 2-oxoglutarate:oxygen oxidoreductase, encoded by DCAR_027483, DCAR_018139, DCAR_006888, DCAR_008339, DCAR_009411, DCAR_015874, DCAR_010248, DCAR_023895
3. gibberellin A24 + dioxygen + 2-oxoglutarate => H+ + gibberellin A9 + 2 CO2 + succinate (EC 1.14.11; RXN1F-164)
   enzyme: (gibberellin-24), 2-oxoglutarate:oxygen oxidoreductase, encoded by DCAR_027483, DCAR_018139, DCAR_006442, DCAR_006888, DCAR_008339, DCAR_009411, DCAR_029529, DCAR_015874, DCAR_029530, DCAR_010248, DCAR_019602, DCAR_023895, DCAR_028564
4. gibberellin A9 + 2-oxoglutarate + dioxygen => gibberellin A4 + succinate + CO2 (EC 1.14.11; RXN1F-165)
   no enzyme is linked to this step in the database
5. gibberellin A24 + 2-oxoglutarate + dioxygen => H+ + gibberellin A25 + CO2 + succinate (EC 1.14.11; RXN1F-99)
   no enzyme is linked to this step in the database
   follows step 2
6. gibberellin A25 + 2-oxoglutarate + dioxygen => gibberellin A13 + succinate + CO2 (EC 1.14.11; RXN-6541)
   no enzyme is linked to this step in the database
7. gibberellin A24 + 2-oxoglutarate + dioxygen => gibberellin A36 + succinate + CO2 (EC 1.14.11; RXN-6523)
   no enzyme is linked to this step in the database
   follows step 2

Genes (13): DCAR_027483, DCAR_018139, DCAR_006888, DCAR_008339, DCAR_009411, DCAR_015874, DCAR_010248, DCAR_023895, DCAR_006442, DCAR_029529, DCAR_029530, DCAR_019602, DCAR_028564
